Organism: Actinomadura luteofluorescens. Proteins placed by automatic annotation (unreviewed entries).

Sub-pathway: L-alanine and anthranilate from L-kynurenine
Step 1 of 1: kynureninase (EC 3.7.1.3). Genes: kynU (BJY14_008202, A0A7Y9ER04)
  3-hydroxy-L-kynurenine + H2O = 3-hydroxyanthranilate + L-alanine + H(+) [RHEA:25143]
  L-kynurenine + H2O = anthranilate + L-alanine + H(+) [RHEA:16813]

Pathway: L-kynurenine degradation (amino-acid degradation) in Actinomadura luteofluorescens.
